Organism: Tetradesmus obliquus. Proteins placed by automatic annotation (unreviewed entries).

Member: deoxyhypusine monooxygenase (EC 1.14.99.29). Genes: BQ4739_LOCUS15493 (A0A383WC46)
  [eIF5A protein]-deoxyhypusine + AH2 + O2 = [eIF5A protein]-hypusine + A + H2O [RHEA:14101]

Pathway: eIF5A hypusination (protein modification) in Tetradesmus obliquus.
